Organism: Sus scrofa

Inferred computationally, by protein orthology, from the curated human pathway; names of forms and residue numbers follow that pathway's proteins.

Steps (the source gives no order):

Step 1. FLIP(S) and procaspase-8 form heterodimer
Equation: DISC:procaspase-8 [plasma membrane] + CASP8(1-221) [cytosol] → DISC:procaspase-8:FLIP(S) [plasma membrane]
Where:
  DISC:procaspase-8 = complex of CASP8(1-479), DISC
  DISC = any of FASL:FAS Receptor Trimer:FADD, TRADD:TRAF2:RIPK1:FADD
  FASL:FAS Receptor Trimer:FADD = complex of FASL:FAS Receptor Trimer, 2 FADD
  FASL:FAS Receptor Trimer = complex of 3 FASL:FAS Receptor monomer
  FASL:FAS Receptor monomer = complex of Homologues of FAS, FASLG(1-281)
  Homologues of FAS = any of FAS
  TRADD:TRAF2:RIPK1:FADD = complex of TRAF2:TRADD:RIPK1, 2 FADD
  TRAF2:TRADD:RIPK1 = complex of RIPK1, 3 TRAF2, 3 TRADD
  DISC:procaspase-8:FLIP(S) = complex of DISC:procaspase-8, CASP8(1-221)
References, PMID: 18190721, 9880531, 21235526, 11463813, 15886205, 19343040
Follows, from another pathway: FASL:FAS Receptor Trimer:FADD complex binds pro-Caspase-8

Step 2. FLIP(L) and procaspase-8 form heterodimer
Equation: CASP8(1-376) [cytosol] + DISC:procaspase-8 [plasma membrane] → DISC:procaspase-8:FLIP(L) [plasma membrane]
Where:
  DISC:procaspase-8:FLIP(L) = complex of DISC:procaspase-8, CASP8(1-480)
References, PMID: 21737330, 12215447, 15972663, 15209560, 20951169, 19416807, 11463813, 22675671, 9880531, 21368763, 12110583, 26990987, 21235526, 12861043, 28462525
Follows, from another pathway: FASL:FAS Receptor Trimer:FADD complex binds pro-Caspase-8

Participating genes (7): CASP8, FADD, FAS, FASLG, RIPK1, TRADD, TRAF2

Pathway: CASP8 activity is inhibited
Reactome R-SSC-5218900; GO: negative regulation of endopeptidase activity (GO:0010951)

Parent pathway: Regulation of necroptotic cell death

References, PMID: 21737330, 12181749, 9087414, 23410748, 11101870, 10969767, 17591907, 10521396, 9740801, 15814722